Galactose metabolism in Mucor ambiguus

Class: Carbohydrate metabolism. Proteins placed by automatic annotation (unreviewed entries).

Member: galactokinase (EC 2.7.1.6). Genes: MAM1_0037c02711 (A0A0C9M884)
  alpha-D-galactose + ATP = alpha-D-galactose 1-phosphate + ADP + H(+) [RHEA:13553]
Member: UDP-glucose--hexose-1-phosphate uridylyltransferase (EC 2.7.7.12). Genes: MAM1_0237d08533 (A0A0C9ME81)
  alpha-D-galactose 1-phosphate + UDP-alpha-D-glucose = alpha-D-glucose 1-phosphate + UDP-alpha-D-galactose [RHEA:13989]
Member: UDP-glucose 4-epimerase (EC 5.1.3.2). Genes: MAM1_0011d01198 (A0A0C9MIP2)
  UDP-alpha-D-glucose = UDP-alpha-D-galactose [RHEA:22168]
